MapMan bin: Protein modification > glycosylation > N-linked glycosylation > dolichol-phosphate biosynthesis > cis-prenyltransferase (LEW1)
Species: Miscanthus sinensis
Database: MapMan bin assignment (PLAZA 5.0)
Identifier: 18.1.1.1.3
Parent bin: Protein modification > glycosylation > N-linked glycosylation > dolichol-phosphate biosynthesis

Genes assigned to this bin (4):
- Misin01G456100
- Misin02G114000
- Misin02G444500
- Misin01G148400
